Porphyrin and chlorophyll metabolism in Nectria haematococca (strain 77-13-4 / ATCC MYA-4622 / FGSC 9596 / MPVI)
Subsystem of Path2Models BMID000000141329, a genome-scale metabolic model of Nectria haematococca (strain 77-13-4 / ATCC MYA-4622 / FGSC 9596 / MPVI). It holds 20 reactions and 20 genes.
The model assigns no subsystems; reactions are grouped by the KEGG pathway of their KEGG reaction, so a group may be only a fragment of its pathway. Arrows are two-way because the pipeline did not curate directions.

1. succinyl-CoA:glycine C-succinyltransferase (decarboxylating), EC 2.3.1.37
   H(+) + glycine + succinyl-CoA(5-) ⇌ CoA + CO(2) + 5-aminolevulinate  (intracellular)
   Genes: NECHADRAFT_68614

2. 5-aminolevulinate hydro-lyase (adding 5-aminolevulinate and cyclizing; porphobilinogen-forming), EC 4.2.1.24
   H(+) + 2 H2O + porphobilinogen(1-) ⇌ 2 5-aminolevulinate  (intracellular)
   Genes: NECHADRAFT_69390

3. (S)-4-Amino-5-oxopentanoate 4,5-aminomutase, EC 5.4.3.8
   5-aminolevulinate ⇌ (S)-4-amino-5-oxopentanoic acid zwitterion  (intracellular)
   Genes: NECHADRAFT_34859 or NECHADRAFT_89969

4. Coproporphyrinogen:oxygen oxidoreductase(decarboxylating), EC 1.3.3.3
   2 H(+) + dioxygen + coproporphyrinogen III(4-) ⇌ 2 CO(2) + 2 H2O + protoporphyrinogen(2-)  (intracellular)
   Genes: NECHADRAFT_60894

5. Uroporphyrinogen-III carboxy-lyase, EC 4.1.1.37
   4 H(+) + uroporphyrinogen III(8-) ⇌ 4 CO(2) + coproporphyrinogen III(4-)  (intracellular)
   Genes: NECHADRAFT_89877

6. Uroporphyrinogen I carboxy-lyase, EC 4.1.1.37
   4 H(+) + uroporphyrinogen I ⇌ 4 CO(2) + coproporphyrinogen I  (intracellular)
   Genes: NECHADRAFT_89877

7. coproporphyrinogen-III:S-adenosyl-L-methionine oxidoreductase(decarboxylating), EC 1.3.99.22
   2 CO(2) + 2 5'-deoxyadenosine + protoporphyrinogen(2-) + 2 L-methionine zwitterion ⇌ 2 S-adenosyl-L-methionine + coproporphyrinogen III(4-)  (intracellular)
   Genes: NECHADRAFT_60894

8. S-adenosyl-L-methionine:uroporphyrin-III C-methyltransferase, EC 2.1.1.107
   H(+) + 2 S-adenosyl-L-homocysteine + dihydrosirohydrochlorin ⇌ 2 S-adenosyl-L-methionine + uroporphyrinogen III(8-)  (intracellular)
   Genes: NECHADRAFT_32349

9. Hydroxymethylbilane hydro-lyase(cyclizing), EC 4.2.1.75
   H2O + uroporphyrinogen III(8-) ⇌ preuroporphyrinogen(8-)  (intracellular)
   Genes: NECHADRAFT_37766

10. porphobilinogen:(4-[2-carboxyethyl]-3-[carboxymethyl]pyrrol-2-yl)methyltransferase (hydrolysing), EC 2.5.1.61, 4.2.1.24, 4.3.1.8
   H2O + 4 porphobilinogen(1-) ⇌ 4 NH4(+) + preuroporphyrinogen(8-)  (intracellular)
   Genes: NECHADRAFT_46061 or NECHADRAFT_81309

11. protoporphyrinogen-IX:oxygen oxidoreductase, EC 1.3.3.4
   3 hydrogen peroxide + Protoporphyrin ⇌ protoporphyrinogen(2-) + 3 dioxygen  (intracellular)
   Genes: NECHADRAFT_74487

12. protoporphyrinogen IX:menaquinone oxidoreductase, EC 1.3.5.3
   Protoporphyrin + 3 Menaquinol ⇌ protoporphyrinogen(2-) + 3 Menaquinone  (intracellular)
   Genes: NECHADRAFT_74487

13. Bilirubin beta-diglucuronide glucuronosohydrolase, EC 1.-.-.-, 3.2.1.31
   bis(beta-glucosyluronate)bilirubin + 2 H2O + 3 AH2 ⇌ 2 D-glucopyranuronate + 3 an oxidized electron acceptor + D-Urobilinogen  (intracellular)
   Genes: NECHADRAFT_106289

14. Cytochrome c apocytochrome-c-lyase, EC 4.4.1.17
   holocytochrome c ⇌ heme b + Apocytochrome c  (intracellular)
   Genes: NECHADRAFT_49910 or NECHADRAFT_67121

15. protoheme IX farnesyltransferase, EC 2.5.1.-
   H2O + heme b + Farnesyl diphosphate ⇌ diphosphate(3-) + ferroheme o  (intracellular)
   Genes: NECHADRAFT_71542

16. R07412
   ferroheme o ⇌ heme a  (intracellular)
   Genes: NECHADRAFT_103747

17. L-glutamate:tRNA(Glu) ligase (AMP-forming), EC 6.1.1.17, 6.1.1.24
   ATP + L-glutamate + tRNA(Glu) ⇌ diphosphate(3-) + AMP + L-glutamyl-tRNA(Glu)  (intracellular)
   Genes: NECHADRAFT_70302 or NECHADRAFT_71472

18. protoheme ferro-lyase (protoporphyrin-forming), EC 4.99.1.1
   2 H(+) + heme b ⇌ Fe(2+) + Protoporphyrin  (intracellular)
   Genes: NECHADRAFT_63998

19. S-Adenosyl-L-methionine:uroporphyrin-III C-methyltransferase, EC 4.99.1.4
   H(+) + 2 H(+) + siroheme ⇌ Fe(2+) + sirohydrochlorin  (intracellular)
   Genes: NECHADRAFT_70041

20. S-Adenosyl-L-methionine:uroporphyrin-III C-methyltransferase, EC 1.3.1.76, 2.1.1.107
   H(+) + NADH(2-) + sirohydrochlorin ⇌ NAD(+) + dihydrosirohydrochlorin  (intracellular)
   Genes: NECHADRAFT_70041